A KEGG organism pathway
Organism: Aquirufa lenticrescens (Prokaryotes > Bacteria > Bacteroidota > Aquirufa)
Derived from the reference map by orthology, which does not show that the pathway is active here.

Reaction sequence 1 (genes listed for only part of it):
Step 1: D-Glucose 1-phosphate => dTDP-glucose. dTTP + D-Glucose 1-phosphate <=> Diphosphate + dTDP-glucose (R02328, EC 2.7.7.24). Catalysed by glucose-1-phosphate thymidylyltransferase: rfbA (G9X62_09475), G9X62_08140.
Step 2: dTDP-glucose => dTDP-4-oxo-6-deoxy-D-glucose. dTDP-glucose <=> dTDP-4-oxo-6-deoxy-D-glucose + H2O (R06513, EC 4.2.1.46). Catalysed by dTDP-glucose 4,6-dehydratase: G9X62_09175, rfbB (G9X62_09480).
Step 3: dTDP-4-oxo-6-deoxy-D-glucose <=> dTDP-4-dehydro-beta-L-rhamnose (R06514, EC 5.1.3.13). Catalysed by dTDP-4-dehydrorhamnose 3,5-epimerase: rfbC (G9X62_09415).
Step 4: dTDP-4-dehydro-beta-L-rhamnose => dTDP-L-rhamnose. Reaction R02777. No gene is listed for this step.

The pathway described above: Polyketide sugar unit biosynthesis - Aquirufa lenticrescens
KEGG pathway alen00523
Class: Metabolism > Metabolism of terpenoids and polyketides

Modules complete in this genome:
  dTDP-L-Rha biosynthesis, Glc-1P => dTDP-L-Rha (M00793)
